A KEGG organism pathway
Organism: Shewanella marisflavi (Prokaryotes > Bacteria > other Gammaproteobacteria > Shewanella)
Genes are placed on KEGG's reference pathway by orthology. The organism may not use every step.

Reactions:
- 5-Aminopentanoate <=> 5-Oxopentanoate. 5-Aminopentanoate + 2-Oxoglutarate <=> 5-Oxopentanoate + L-Glutamate (R02274, EC 2.6.1.48). Catalysed by 4-aminobutyrate aminotransferase / (S)-3-amino-2-methylpropionate transaminase / 5-aminovalerate transaminase: gabT (CFF01_15885).
- 5-Oxopentanoate <=> Glutarate. 5-Oxopentanoate + NAD+ + H2O <=> Glutarate + NADH + H+ (R02401, EC 1.2.1.20). Catalysed by succinate-semialdehyde dehydrogenase / glutarate-semialdehyde dehydrogenase: gabD (CFF01_15890).
- Glutaryl-CoA => Crotonoyl-CoA. Glutaryl-CoA + Electron-transferring flavoprotein <=> Crotonoyl-CoA + Reduced electron-transferring flavoprotein + CO2 (R02488, EC 1.3.8.6). Catalysed by glutaryl-CoA dehydrogenase: CFF01_15015.
- Crotonoyl-CoA => (S)-3-Hydroxybutanoyl-CoA. (S)-3-Hydroxybutanoyl-CoA <=> Crotonoyl-CoA + H2O (R03026, EC 4.2.1.17). Catalysed by enoyl-CoA hydratase: CFF01_02730; 3-hydroxyacyl-CoA dehydrogenase / enoyl-CoA hydratase / 3-hydroxybutyryl-CoA epimerase: fadJ (CFF01_07180); 3-hydroxyacyl-CoA dehydrogenase / enoyl-CoA hydratase / 3-hydroxybutyryl-CoA epimerase / enoyl-CoA isomerase: fadB (CFF01_00100).
- (S)-3-Hydroxybutanoyl-CoA <=> Acetoacetyl-CoA. (S)-3-Hydroxybutanoyl-CoA + NAD+ <=> Acetoacetyl-CoA + NADH + H+ (R01975, EC 1.1.1.35). Catalysed by 3-hydroxyacyl-CoA dehydrogenase / enoyl-CoA hydratase / 3-hydroxybutyryl-CoA epimerase: fadJ; 3-hydroxyacyl-CoA dehydrogenase / enoyl-CoA hydratase / 3-hydroxybutyryl-CoA epimerase / enoyl-CoA isomerase: fadB.
- Acetoacetyl-CoA => Acetyl-CoA. 2 Acetyl-CoA <=> CoA + Acetoacetyl-CoA (R00238, EC 2.3.1.9). Catalysed by acetyl-CoA C-acetyltransferase: CFF01_11015.
- [Dihydrolipoyllysine-residue succinyltransferase] S-glutaryldihydrolipoyllysine => Glutaryl-CoA. Glutaryl-CoA + Enzyme N6-(dihydrolipoyl)lysine <=> CoA + [Dihydrolipoyllysine-residue succinyltransferase] S-glutaryldihydrolipoyllysine (R02571, EC 2.3.1.61). Catalysed by 2-oxoglutarate dehydrogenase E2 component (dihydrolipoamide succinyltransferase): CFF01_11065.
- Enzyme N6-(dihydrolipoyl)lysine => Enzyme N6-(lipoyl)lysine. Enzyme N6-(dihydrolipoyl)lysine + NAD+ <=> Enzyme N6-(lipoyl)lysine + NADH + H+ (R07618, EC 1.8.1.4). Catalysed by dihydrolipoyl dehydrogenase: lpdA (CFF01_16820).

This pathway is Lysine degradation - Shewanella marisflavi.
KEGG pathway smav00310
Class: Metabolism > Amino acid metabolism
